Organism: Brassica oleracea
Source: MapMan bin assignment (PLAZA 5.0)

Regulatory factor (3):
BolC3t12938H, BolC6t39912H, BolC2t09244H

Regulatory factor (8):
BolC1t01152H, BolC2t09842H, BolC3t16165H, BolC3t20119H, BolC4t21765H, BolC4t28733H, BolC6t35834H, BolC9t53012H

MapMan bin: Photosynthesis > photophosphorylation > photosystem II > photosynthetic acclimation > thylakoid grana stacking
Identifier: 1.1.1.5.4
Parent bin: Photosynthesis > photophosphorylation > photosystem II > photosynthetic acclimation
Child terms with annotated genes: Photosynthesis > photophosphorylation > photosystem II > photosynthetic acclimation > thylakoid grana stacking > regulatory factor (RIQ) (3); Photosynthesis > photophosphorylation > photosystem II > photosynthetic acclimation > thylakoid grana stacking > regulatory factor (CURT) (8)
